Ligand: NTRK3
Organism: Ovis aries

Receptors in cell-cell communication lists:
PTPRS: listed by ConnectomeDB2025; inferred from the human pair; PMID 21262467